Transport, extracellular in Parvularcula oceani JLT2013
Subsystem of EMBL GEMs Parvularcula oceani JLT2013, a genome-scale metabolic model of Parvularcula oceani JLT2013. It holds 37 reactions and 17 genes.
The model file names no subsystems; reactions are grouped by the subsystem or pathway that their identifiers have in BiGG, VMH, KEGG or MetaCyc, so a group may be only a fragment of its pathway.

1. 4 aminobutyrate reversible transport in via proton symport
   4-Aminobutanoate [extracellular space] + H+ [extracellular space] ⇌ 4-Aminobutanoate [cytosol] + H+ [cytosol]

2. Acetaldehyde reversible transport
   Acetaldehyde [extracellular space] ⇌ Acetaldehyde [cytosol]
   Genes: none (spontaneous)

3. L alanine reversible transport via proton symport
   L-Alanine [extracellular space] + H+ [extracellular space] ⇌ L-Alanine [cytosol] + H+ [cytosol]
   Genes: WP_051881461.1

4. Alanine-Sodium symporter
   L-Alanine [extracellular space] + Sodium [extracellular space] → L-Alanine [cytosol] + Sodium [cytosol]
   Genes: WP_051881461.1

5. L arganine reversible transport via proton symport
   L-Arginine [extracellular space] + H+ [extracellular space] → L-Arginine [cytosol] + H+ [cytosol]
   Genes: WP_031556408.1

6. ARGtiDF
   L-Arginine [extracellular space] ⇌ L-Arginine [cytosol]
   Genes: WP_051881405.1

7. Benzoate transport (diffusion)
   Benzoate [extracellular space] ⇌ Benzoate [cytosol]
   Genes: none (spontaneous)

8. Choline transport via proton symport
   Choline [extracellular space] + H+ [extracellular space] ⇌ Choline [cytosol] + H+ [cytosol]

9. CO2 transporter via diffusion
   CO2 [extracellular space] ⇌ CO2 [cytosol]
   Genes: none (spontaneous)

10. Deoxyadenosine transport in via proton symport
   Deoxyadenosine [extracellular space] + H+ [extracellular space] → Deoxyadenosine [cytosol] + H+ [cytosol]
   Genes: WP_031549516.1

11. M-diaminopimelic acid ABC transport
   ATP [cytosol] + H2O [cytosol] + Meso-2,6-Diaminoheptanedioate [extracellular space] → Meso-2,6-Diaminoheptanedioate [cytosol] + ADP [cytosol] + H+ [cytosol] + Phosphate [cytosol]

12. Deoxycytidine transport in via proton symport
   Deoxycytidine [extracellular space] + H+ [extracellular space] → Deoxycytidine [cytosol] + H+ [cytosol]
   Genes: WP_031549516.1

13. D lactate transport via proton symport
   H+ [extracellular space] + D-Lactate [extracellular space] ⇌ H+ [cytosol] + D-Lactate [cytosol]
   Genes: WP_051881402.1

14. Deoxyuridine transport in via proton symport
   Deoxyuridine [extracellular space] + H+ [extracellular space] → Deoxyuridine [cytosol] + H+ [cytosol]
   Genes: WP_031549516.1

15. Ethanolamine transport via diffusion  extracellular
   Ethanolamine [extracellular space] ⇌ Ethanolamine [cytosol]

16. Formate transport via diffusion
   Formate [extracellular space] ⇌ Formate [cytosol]

17. Glycolate transport via proton symport, reversible
   Glycolate [extracellular space] + H+ [extracellular space] ⇌ Glycolate [cytosol] + H+ [cytosol]
   Genes: WP_051881402.1

18. Glycine reversible transport via proton symport
   Glycine [extracellular space] + H+ [extracellular space] ⇌ Glycine [cytosol] + H+ [cytosol]
   Genes: WP_051881461.1

19. H2O transport via diffusion
   H2O [extracellular space] ⇌ H2O [cytosol]
   Genes: none (spontaneous)

20. H2St
   Hydrogen sulfide [extracellular space] ⇌ Hydrogen sulfide [cytosol]
   Genes: none (spontaneous)

21. Potassium reversible transport  via proton symport
   H+ [extracellular space] + Potassium [extracellular space] → H+ [cytosol] + Potassium [cytosol]
   Genes: WP_031550508.1 or WP_031554381.1

22. Lactose transport via proton symport
   H+ [extracellular space] + Lactose [extracellular space] ⇌ H+ [cytosol] + Lactose [cytosol]

23. L lactate reversible transport via proton symport
   H+ [extracellular space] + L-Lactate [extracellular space] ⇌ H+ [cytosol] + L-Lactate [cytosol]
   Genes: WP_051881402.1

24. LYStiDF
   L-Lysine [extracellular space] ⇌ L-Lysine [cytosol]
   Genes: WP_051881405.1

25. Sodium proton antiporter  HNA is 11
   Sodium [cytosol] + H+ [extracellular space] → H+ [cytosol] + Sodium [extracellular space]
   Genes: WP_031552348.1 or WP_031552361.1 or WP_051881452.1 or WP_051881604.1

26. Ammonia reversible transport
   Ammonium [extracellular space] ⇌ Ammonium [cytosol]
   Genes: WP_081871392.1 (can also be spontaneous)

27. O2 transport  diffusion
   O2 [extracellular space] ⇌ O2 [cytosol]
   Genes: none (spontaneous)

28. Phosphate reversible transport via symport
   H+ [extracellular space] + Phosphate [extracellular space] ⇌ H+ [cytosol] + Phosphate [cytosol]
   Genes: WP_051881800.1

29. L proline reversible transport via proton symport
   H+ [extracellular space] + L-Proline [extracellular space] ⇌ H+ [cytosol] + L-Proline [cytosol]
   Genes: WP_051881806.1

30. Na+/Proline-L symporter
   Sodium [extracellular space] + L-Proline [extracellular space] → Sodium [cytosol] + L-Proline [cytosol]
   Genes: WP_051881916.1

31. Pyridoxine transport via diffusion
   Pyridoxine [extracellular space] ⇌ Pyridoxine [cytosol]

32. SO4t4 2
   2 Sodium [extracellular space] + Sulfate [extracellular space] → 2 Sodium [cytosol] + Sulfate [cytosol]
   Genes: WP_081871377.1

33. Spermidine transport out via proton antiport
   Spermidine [cytosol] + H+ [extracellular space] → H+ [cytosol] + Spermidine [extracellular space]
   Genes: WP_031553715.1

34. Succinate transport via proton symport
   H+ [extracellular space] + Succinate [extracellular space] ⇌ H+ [cytosol] + Succinate [cytosol]

35. Uridine transport in via proton symport
   H+ [extracellular space] + Uridine [extracellular space] → H+ [cytosol] + Uridine [cytosol]
   Genes: WP_031549516.1

36. Ornithine transport via diffusion
   Ornithine [extracellular space] ⇌ Ornithine [cytosol]
   Genes: WP_051881405.1

37. Putrescine/ornithine antiporter
   Ornithine [cytosol] + Putrescine [extracellular space] ⇌ Putrescine [cytosol] + Ornithine [extracellular space]